A KEGG organism pathway
Organism: Muribaculum intestinale (Prokaryotes > Bacteria > Bacteroidota > Muribaculum)
Projected from a reference pathway through KEGG orthologs, so not all of it need apply to this organism.

[Reaction sequence 1]
Step 1: D-Fructose 6-phosphate <=> D-Mannose 6-phosphate. D-Mannose 6-phosphate <=> D-Fructose 6-phosphate (R00772, EC 5.3.1.8). Catalysed by mannose-6-phosphate isomerase: A4V02_09735.
Step 2: D-Mannose 6-phosphate <=> D-Mannose 1-phosphate (R01818, EC 5.4.2.8). Catalysed by phosphomannomutase: A4V02_09305.
Step 3: D-Mannose 1-phosphate <=> GDP-mannose. GTP + D-Mannose 1-phosphate <=> Diphosphate + GDP-mannose (R00885, EC 2.7.7.13). Catalysed by mannose-1-phosphate guanylyltransferase: A4V02_11345.

[Reaction sequence 2 (genes listed for only part of it)]
Step 1: D-Fructose 6-phosphate => D-Glucosamine 6-phosphate. L-Glutamine + D-Fructose 6-phosphate <=> L-Glutamate + D-Glucosamine 6-phosphate (R00768, EC 2.6.1.16). Catalysed by glutamine---fructose-6-phosphate transaminase (isomerizing): A4V02_12370.
Step 2: D-Glucosamine 6-phosphate <=> alpha-D-Glucosamine 1-phosphate. Reaction R02060. No gene is listed for this step.
Step 3: alpha-D-Glucosamine 1-phosphate => N-Acetyl-alpha-D-glucosamine 1-phosphate. Reaction R05332. No gene is listed for this step.
Step 4: N-Acetyl-alpha-D-glucosamine 1-phosphate => UDP-N-acetyl-alpha-D-glucosamine. Reaction R00416. No gene is listed for this step.
Step 5: UDP-N-acetyl-alpha-D-glucosamine => UDP-N-acetyl-3-(1-carboxyvinyl)-D-glucosamine. Phosphoenolpyruvate + UDP-N-acetyl-alpha-D-glucosamine <=> UDP-N-acetyl-3-(1-carboxyvinyl)-D-glucosamine + Orthophosphate (R00660, EC 2.5.1.7). Catalysed by UDP-N-acetylglucosamine 1-carboxyvinyltransferase: A4V02_09285.
Step 6: UDP-N-acetyl-3-(1-carboxyvinyl)-D-glucosamine => UDP-N-acetylmuramate. UDP-N-acetylmuramate + NAD+ <=> UDP-N-acetyl-3-(1-carboxyvinyl)-D-glucosamine + NADH + H+ (R03191, EC 1.3.1.98). Catalysed by UDP-N-acetylmuramate dehydrogenase: A4V02_02930. Alternatively: UDP-N-acetylmuramate + NADP+ <=> UDP-N-acetyl-3-(1-carboxyvinyl)-D-glucosamine + NADPH + H+ (R03192, EC 1.3.1.98). Catalysed by UDP-N-acetylmuramate dehydrogenase: A4V02_02930.

[Reaction sequence 3 (genes listed for only part of it)]
Step 1: alpha-D-Glucose => alpha-D-Glucose 6-phosphate. ATP + alpha-D-Glucose <=> ADP + alpha-D-Glucose 6-phosphate (R01786, EC 2.7.1.2). Catalysed by glucokinase: A4V02_02655.
Step 2: alpha-D-Glucose 6-phosphate <=> D-Glucose 1-phosphate. D-Glucose 1-phosphate <=> alpha-D-Glucose 6-phosphate (R00959, EC 5.4.2.2). Catalysed by phosphoglucomutase: A4V02_08050.
Step 3: D-Glucose 1-phosphate <=> UDP-glucose. Reaction R00289. No gene is listed for this step.

[Further reactions]
  N-Acetylmuramic acid alpha-1-phosphate => UDP-N-acetylmuramate. N-Acetylmuramic acid alpha-1-phosphate + UTP <=> UDP-N-acetylmuramate + Diphosphate (R11025, EC 2.7.7.99). Catalysed by N-acetyl-alpha-D-muramate 1-phosphate uridylyltransferase: A4V02_03175.
  UDP-glucose => UDP-glucuronate. UDP-glucose + H2O + 2 NAD+ <=> UDP-glucuronate + 2 NADH + 2 H+ (R00286, EC 1.1.1.22). Catalysed by UDPglucose 6-dehydrogenase: A4V02_08115.
  alpha-D-Galactose => alpha-D-Galactose 1-phosphate. ATP + alpha-D-Galactose <=> ADP + alpha-D-Galactose 1-phosphate (R01092, EC 2.7.1.6). Catalysed by galactokinase: A4V02_02575.
  UDP-glucose <=> UDP-alpha-D-galactose (R00291, EC 5.1.3.2). Catalysed by UDP-glucose 4-epimerase: A4V02_09470.
  D-Glucosamine 6-phosphate => D-Fructose 6-phosphate. D-Glucosamine 6-phosphate + H2O <=> D-Fructose 6-phosphate + Ammonia (R00765, EC 3.5.99.6). Catalysed by glucosamine-6-phosphate deaminase: A4V02_08600, A4V02_08605.
  UDP-N-acetyl-alpha-D-glucosamine <=> UDP-N-acetyl-D-mannosamine (R00420, EC 5.1.3.14). Catalysed by UDP-N-acetylglucosamine 2-epimerase (non-hydrolysing): A4V02_11835.
  N-Acetyl-D-glucosamine <=> N-Acetyl-D-mannosamine (R01207, EC 5.1.3.8). Catalysed by N-acylglucosamine 2-epimerase: A4V02_00020.
  N-Acetyl-D-glucosamine 6-phosphate => D-Glucosamine 6-phosphate. N-Acetyl-D-glucosamine 6-phosphate + H2O <=> D-Glucosamine 6-phosphate + Acetate (R02059, EC 3.5.1.25). Catalysed by N-acetylglucosamine-6-phosphate deacetylase: A4V02_05385.
  Chitobiose => N-Acetyl-D-glucosamine. Chitobiose + H2O <=> 2 N-Acetyl-D-glucosamine (R00022, EC 3.2.1.52). Catalysed by hexosaminidase: A4V02_02885, A4V02_06695, A4V02_08595.
  alpha-D-Glucose 6-phosphate <=> beta-D-Fructose 6-phosphate (R02740, EC 5.3.1.9). Catalysed by glucose-6-phosphate isomerase: A4V02_12040.
  alpha-D-Glucose 6-phosphate <=> D-Fructose 6-phosphate (R13199, EC 5.3.1.9). Catalysed by glucose-6-phosphate isomerase: A4V02_12040.
  D-Glucose 1-phosphate => dTDP-glucose. dTTP + D-Glucose 1-phosphate <=> Diphosphate + dTDP-glucose (R02328, EC 2.7.7.24). Catalysed by glucose-1-phosphate thymidylyltransferase: A4V02_10530.
  1,4-beta-D-Xylan => D-Xylose. D-Xylose + 1,4-beta-D-Xylan <=> 1,4-beta-D-Xylan + H2O (R01433, EC 3.2.1.37). Catalysed by xylan 1,4-beta-xylosidase: A4V02_10235, A4V02_13295.
  D-Fructose => D-Fructose 6-phosphate. ATP + D-Fructose <=> ADP + D-Fructose 6-phosphate (R00760, EC 2.7.1.4). Catalysed by fructokinase: A4V02_07610.

The pathway described above: Amino sugar and nucleotide sugar metabolism - Muribaculum intestinale
KEGG pathway pary00520
Class: Metabolism > Glycan biosynthesis and metabolism

[Modules complete in this genome]
  GDP-Man biosynthesis, Fru-6P => GDP-Man (M01000)
